Polypeptide chain elongation in Crocosphaera chwakensis CCY0110

Class: Protein biosynthesis. Proteins placed by automatic annotation (unreviewed entries).

Other members. Genes: efp (CY0110_25606, A3IRM1)
